Pathway: Cationic antimicrobial peptide (CAMP) resistance - Alkalilimnicola ehrlichii
KEGG pathway aeh01503
Organism: Alkalilimnicola ehrlichii (Prokaryotes > Bacteria > other Gammaproteobacteria > Alkalilimnicola)
Derived from the reference map by orthology, which does not show that the pathway is active here.
Class: Human Diseases > Drug resistance: antimicrobial

Cationic antimicrobial peptides (CAMPs) play an important role in host defense against microbial infection and are key components of the innate immune response. These are found among all classes of life ranging from prokaryotes to humans. In addition to the natural peptides, thousands of synthetic variants have been produced. CAMPs weaken the integrity of the bacterial inner and outer membranes and subsequently kill bacterial cells. On the other hand, bacteria have developed a number of mechanisms against CAMPs. These resistance mechanisms include decreased affinity to CAMPs by substitution of anionic cell surface constituents with cationic molecules; biosynthesis and crosslinking of cell envelope components; external trapping mechanisms that bind or neutralize the CAMPs by direct secretion of proteins, or the release of CAMPs binding molecules from the host cell surface; membrane efflux pumps; and production of peptidases.

Interactions and regulation (reference wiring, genes placed by orthology):
- C18G peptide activates Mlg_2504 [phoQ].
- Mlg_2504 [phoQ] activates Mlg_2505 [phoP].
- Mlg_1409 [acrA]/Mlg_1186 [acrA]/Mlg_0883 [acrA] binds Mlg_1187 [acrB]/Mlg_1408 [acrB].
- The complex of Mlg_1409 [acrA]/Mlg_1186 [acrA]/Mlg_0883 [acrA] + Mlg_1187 [acrB]/Mlg_1408 [acrB] binds Mlg_2639 [tolC] group (Mlg_2639 [tolC], Mlg_2145 [tolC], Mlg_0651 [tolC], Mlg_0943 [tolC]).
- Mlg_1852 [lpxA] activates KDO2-lipid A.

Genes:
- Mlg_2504: periplasmic sensor signal transduction histidine kinase [K07637; EC 2.7.13.3]
- Mlg_2505: two component transcriptional regulator, winged helix family [K07660]
- Mlg_0570: N-acetylmuramoyl-L-alanine amidase [K01448; EC 3.5.1.28]
- Mlg_1343: protease Do [K04771; EC 3.4.21.107]
- Mlg_2850: DSBA oxidoreductase [K03673; EC 1.8.4.15]
- Mlg_0922: Peptidylprolyl isomerase [K03767; EC 5.2.1.8]
- Mlg_1409: efflux transporter, RND family, MFP subunit [K03585]
- Mlg_1186: efflux transporter, RND family, MFP subunit [K03585]
- Mlg_0883: efflux transporter, RND family, MFP subunit [K03585]
- Mlg_1187: acriflavin resistance protein [K18138]
- Mlg_1408: transporter, hydrophobe/amphiphile efflux-1 (HAE1) family [K18138]
- Mlg_2639: type I secretion outer membrane protein, TolC family [K12340]
- Mlg_2145: outer membrane efflux protein [K12340]
- Mlg_0651: outer membrane efflux protein [K12340]
- Mlg_0943: type I secretion outer membrane protein, TolC family [K12340]
- Mlg_1852: acyl-[acyl-carrier-protein]--UDP-N-acetylglucosamine O-acyltransferase [K00677; EC 2.3.1.129]
